phospholipid remodeling (phosphatidylcholine, yeast)

Organism: Tarenaya hassleriana
Source: SpiderflowerCyc enzyme list, placed on PMN pathways by enzyme name (computationally predicted pathway/genome database)

Reactions in order:
1. 1,2-dipalmitoyl-phosphatidylcholine + H2O => 1-16:0-2-lysophosphatidylcholine + palmitate + H+ (EC 3.1.1.4; RXN-15065)
   no enzyme is linked to this step in the database
   follows step 2
2. 1-16:0-2-lysophosphatidylcholine + palmitoyl-CoA <=> 1,2-dipalmitoyl-phosphatidylcholine + coenzyme A (EC 2.3.1.23; RXN-15066)
   no enzyme is linked to this step in the database
   follows step 3
3. a phosphatidylcholine + a 1,2-diacyl-sn-glycerol => a triacyl-sn-glycerol + a 2-lysophosphatidylcholine (EC 2.3.1.158; RXN-1641)
   enzyme: Phospholipid:diacylglycerol acyltransferase, encoded by LOC104814810, LOC104799356, LOC104826048, LOC104809891

Genes (4): LOC104814810, LOC104799356, LOC104826048, LOC104809891

Identifier: PWY-7416
Pathway class: Phosphatidylcholine Biosynthesis
Linked pathways: 1,2-dipalmitoyl-phosphatidylcholine -> phosphatidylcholine biosynthesis V
Evidence in the reference record: experimental
References: PMID 22345606, 14321173, 31173, 14413818, 17726007, 16339082, 22090344, 19608739, 7871882, 16135509, 16267052, 20332534, 9930410, 15588229

Summary (from the reference record of this pathway):
The homeostasis of glycerophospholipids constitutes an indispensable element for buildup, maintenance and component dynamics of cell membranes in all organisms. The many different phospholipid molecular species found in yeast basically vary in their composition of fatty acids esterified to the sn-1 and sn-2 position of a phosphorylated glycerol and a head group which can either be a choline, ethanolamine, L-serine, myo-inositol or the one phospholipid without a head group, i.e. phosphatidate (for example 1-18:1-2-18:1-phosphatidylethanolamine) [PMID 14321173, 22345606]. After the de novo synthesis of phospholipids in the Kennedy pathway (see diacylglycerol and triacylglycerol biosynthesis, phosphatidylcholine biosynthesis I) glycerophospholipids can be degraded (see triacylglycerol degradation, phospholipids degradation) and remodeled (this pathway; see also phospholipid remodeling (phosphatidylethanolamine) and phospholipid remodeling (phosphatidate)). The latter has been proposed by William E.M. Lands [PMID 14413818] who describes in the eponymous 'Lands cycle' a de-acylation-re-acylation process of phospholipids typically characterized by saturated acyl chains at the sn-1 and unsaturated acyl chains at the sn-2 position [PMID 7871882].

This remodeling process starts with the de-acylation at the sn-2 position of phospholipids catalyzed by phospholipases (e.g. phospholipase A2) generating the corresponding lyso-phospholipids. The resulting lyso-phospholipids represent the substrates for acyl-CoA dependent lyso-phospholipid acyltransferases or phospholipid transacylases which can re-acylate the sn-2 position. Generally, the Lands cycle constitutes an exchange of fatty acids at the sn-2 position which is an substantial factor in the maintenance of the homeostasis of phospholipids [PMID 17010666]. This de- and re-acylation process translates into many physiological functions, for example increasing membrane fluidity through a higher percentage of unsaturated acyl chains, re-esterification of exogenous lyso-phospholipids [PMID 17726007], buffering excess toxic fatty acids [PMID 22090344, 19608739] and maintenance of the intrinsic membrane curvature necessary to preserve membrane integrity [PMID 16339082, 31173].

In the phosphatidylcholine remodeling pathway the de-acylation of 1,2-dipalmitoyl-phosphatidylcholine is catalyzed by the phospholipase A2 activity of the triacylglycerol lipase TGL4p [PMID 16135509, 16267052, 20332534] whereas the re-acylation of 1-16:0-2-lysophosphatidylcholine is carried out by the acyl-CoA dependent lyso-phosphatidylcholine acyltransferase (TAZ1p) [PMID 9930410, 15588229]. Phosphatidylcholine (PC) is a very dominant phospholipid species in membranes of most eukaryotic organisms [PMID 17010666] and as such its homeostasis must be under a very tight control to ensure the proper functioning of cell membranes [PMID 16339082].
